MapMan bin: Cell cycle organisation > mitosis and meiosis > meiotic recombination > meiotic crossover > FANCM-MHF DNA remodeling complex > component MHF1
Species: Oryza sativa ssp. japonica
Database: MapMan bin assignment (PLAZA 5.0)
Identifier: 13.3.5.5.4.2
Parent bin: Cell cycle organisation > mitosis and meiosis > meiotic recombination > meiotic crossover > FANCM-MHF DNA remodeling complex

Genes assigned to this bin (1):
- LOC4335705 (protein MHF1 homolog)
